Organism: Devosia elaeis. Proteins placed by automatic annotation (unreviewed entries).

Sub-pathway: chorismate from D-erythrose 4-phosphate and phosphoenolpyruvate
Step 1 of 7: 3-deoxy-7-phosphoheptulonate synthase (EC 2.5.1.54). Genes: A3840_16400 (A0A178HQ99)
  D-erythrose 4-phosphate + phosphoenolpyruvate + H2O = 7-phospho-2-dehydro-3-deoxy-D-arabino-heptonate + phosphate [RHEA:14717]
Step 2 of 7: 3-dehydroquinate synthase (EC 4.2.3.4). Genes: aroB (A3840_08245, A0A178I0U2)
  7-phospho-2-dehydro-3-deoxy-D-arabino-heptonate = 3-dehydroquinate + phosphate [RHEA:21968]
Step 3 of 7: 3-dehydroquinate dehydratase (EC 4.2.1.10). Genes: aroQ (A3840_13210, A0A178HTK4)
  3-dehydroquinate = 3-dehydroshikimate + H2O [RHEA:21096]
Step 4 of 7: shikimate dehydrogenase (NADP(+)) (EC 1.1.1.25). Genes: aroE (A3840_18400, A0A178HN15)
  shikimate + NADP(+) = 3-dehydroshikimate + NADPH + H(+) [RHEA:17737]
Step 5 of 7: shikimate kinase (EC 2.7.1.71). Genes: aroK (A3840_08250, A0A178I0J8)
  shikimate + ATP = 3-phosphoshikimate + ADP + H(+) [RHEA:13121]
Step 6 of 7: 3-phosphoshikimate 1-carboxyvinyltransferase (EC 2.5.1.19). Genes: aroA (A3840_04215, A0A178I1P0)
  3-phosphoshikimate + phosphoenolpyruvate = 5-O-(1-carboxyvinyl)-3-phosphoshikimate + phosphate [RHEA:21256]
Step 7 of 7: chorismate synthase (EC 4.2.3.5). Genes: aroC (A3840_17490, A0A178HP44)
  5-O-(1-carboxyvinyl)-3-phosphoshikimate = chorismate + phosphate [RHEA:21020]

Pathway: chorismate biosynthesis (metabolic intermediate biosynthesis) in Devosia elaeis.
